Polyprenyl Metabolism in Chthoniobacter flavus Ellin428
Subsystem of EMBL GEMs Chthoniobacter flavus Ellin428, a genome-scale metabolic model of Chthoniobacter flavus Ellin428. It holds 3 reactions and 1 gene.
The model file names no subsystems; reactions are grouped by the subsystem or pathway that their identifiers have in BiGG, VMH, KEGG or MetaCyc, so a group may be only a fragment of its pathway.

- Farnesyl diphosphate + 7 Isopentenyl diphosphate -> 7 Diphosphate + All trans Decaprenyl diphosphate in the cytosol. Decaprenyl synthase (EC 2.5.1.91), encoded by WP_006978946.1.
- Isopentenyl diphosphate + All trans Decaprenyl diphosphate -> Diphosphate + Undecaprenyl diphosphate in the cytosol. Undecaprenyl-diphosphate synthase, encoded by WP_006978946.1.
- 2-C-methyl-D-erythritol 2,4-cyclodiphosphate + H+ -> 1-hydroxy-2-methyl-2-(E)-butenyl 4-diphosphate + H2O in the cytosol. 2C-methyl-D-erythritol 2,4 cyclodiphosphate dehydratase, no gene assigned.